Organism: Capsicum annuum
Source: MapMan bin assignment (PLAZA 5.0)

Genes assigned to this bin (1):
- CAN.G98.20

MapMan bin: Protein modification > methylation > type-I arginine N-methyltransferase (PRMT10)
Identifier: 18.10.2
Parent bin: Protein modification > methylation
